# Oxidative phosphorylation - Primulina eburnea
KEGG pathway pebu00190
Organism: Primulina eburnea (Eukaryotes > Plants > Eudicots > African violet family)
Projected from a reference pathway through KEGG orthologs, so not all of it need apply to this organism.
Class: Metabolism > Energy metabolism

## Reactions
Succinate + Quinone => Fumarate + Hydroquinone. Quinone + Succinate <=> Hydroquinone + Fumarate (R02164, EC 1.3.5.1). Catalysed by succinate dehydrogenase (ubiquinone) flavoprotein subunit: 140820868, 140841698; succinate dehydrogenase (ubiquinone) iron-sulfur subunit: 140818510, 140826204, 140836070.
Ubiquinone + NADH + H+ => Ubiquinol + NAD+. Ubiquinone + NADH + H+ + 4 H+ <=> Ubiquinol + NAD+ + 4 H+ (R11945, EC 7.1.1.2). Catalysed by NADH dehydrogenase (ubiquinone) Fe-S protein 1: 140817039; NADH dehydrogenase (ubiquinone) Fe-S protein 7: 140814040; NADH dehydrogenase (ubiquinone) Fe-S protein 8: 140810062, 140814398; NADH dehydrogenase (ubiquinone) flavoprotein 1: 140829545, 140835237; NADH dehydrogenase (ubiquinone) flavoprotein 2: 140809633, 140831620; NAD(P)H-quinone oxidoreductase subunit 1: ndhA (34730818); NAD(P)H-quinone oxidoreductase subunit 2: ndhB (34730822), ndhB (34730871); NAD(P)H-quinone oxidoreductase subunit 3: ndhC (34730805); NAD(P)H-quinone oxidoreductase subunit 4: ndhD (34730802); NAD(P)H-quinone oxidoreductase subunit 4L: ndhE (34730842); NAD(P)H-quinone oxidoreductase subunit 5: ndhF (34730806); NAD(P)H-quinone oxidoreductase subunit 6: ndhG (34730832); NAD(P)H-quinone oxidoreductase subunit H: ndhH (34730779); NAD(P)H-quinone oxidoreductase subunit I: ndhI (34730816); NAD(P)H-quinone oxidoreductase subunit J: ndhJ (34730884); NAD(P)H-quinone oxidoreductase subunit K: ndhK (34730820).
Ubiquinone + Succinate <=> Ubiquinol + Fumarate (R13223, EC 1.3.5.1). Catalysed by succinate dehydrogenase (ubiquinone) flavoprotein subunit: 140820868, 140841698; succinate dehydrogenase (ubiquinone) iron-sulfur subunit: 140818510, 140826204, 140836070.

## Other genes on the map
140826440: NADH dehydrogenase [ubiquinone] iron-sulfur protein 4, mitochondrial-like [K03937]
140823623: NADH dehydrogenase [ubiquinone] iron-sulfur protein 5-B [K03938]
140841650: NADH dehydrogenase [ubiquinone] iron-sulfur protein 5-B-like [K03938]
140816173: NADH dehydrogenase [ubiquinone] iron-sulfur protein 6, mitochondrial [K03939]
140839948: NADH dehydrogenase [ubiquinone] 1 alpha subcomplex subunit 1-like [K03945]
140842450: NADH dehydrogenase [ubiquinone] 1 alpha subcomplex subunit 1-like [K03945]
140830974: NADH dehydrogenase [ubiquinone] 1 alpha subcomplex subunit 2 [K03946]
140816038: probable NADH dehydrogenase [ubiquinone] 1 alpha subcomplex subunit 5, mitochondrial [K03949]
140817141: probable NADH dehydrogenase [ubiquinone] 1 alpha subcomplex subunit 5, mitochondrial [K03949]
140810052: NADH dehydrogenase [ubiquinone] 1 alpha subcomplex subunit 6 [K03950]
140812499: NADH dehydrogenase [ubiquinone] 1 alpha subcomplex subunit 6-like [K03950]
140805075: NADH dehydrogenase [ubiquinone] 1 alpha subcomplex subunit 8-B-like [K03952]
140805143: NADH dehydrogenase [ubiquinone] 1 alpha subcomplex subunit 8-B-like [K03952]
140831036: NADH dehydrogenase [ubiquinone] 1 alpha subcomplex subunit 9, mitochondrial [K03953]
140823073: acyl carrier protein 2, mitochondrial [K03955]
140823397: acyl carrier protein 1, mitochondrial [K03955]
140836041: acyl carrier protein 3, mitochondrial [K03955]
140816384: probable NADH dehydrogenase [ubiquinone] 1 alpha subcomplex subunit 12 [K11352]
140813030: NADH dehydrogenase [ubiquinone] 1 alpha subcomplex subunit 13-B [K11353]
140813676: NADH dehydrogenase [ubiquinone] 1 alpha subcomplex subunit 13-B-like [K11353]
140816830: NADH dehydrogenase [ubiquinone] 1 beta subcomplex subunit 7 [K03963]
140814192: NADH dehydrogenase [ubiquinone] 1 beta subcomplex subunit 9-like [K03965]
140822512: NADH dehydrogenase [ubiquinone] 1 beta subcomplex subunit 9-like [K03965]
140803328: NADH dehydrogenase [ubiquinone] 1 beta subcomplex subunit 10-A-like [K03966]
140819796: NADH dehydrogenase [ubiquinone] 1 beta subcomplex subunit 10-B-like [K03966]
140803658: LOW QUALITY PROTEIN: internal alternative NAD(P)H-ubiquinone oxidoreductase A2, mitochondrial-like [K03885; EC 1.6.5.9]
140812277: external alternative NAD(P)H-ubiquinone oxidoreductase B2, mitochondrial-like [K03885; EC 1.6.5.9]
140822026: internal alternative NAD(P)H-ubiquinone oxidoreductase A1, mitochondrial-like [K03885; EC 1.6.5.9]
140830921: external alternative NAD(P)H-ubiquinone oxidoreductase B4, mitochondrial-like [K03885; EC 1.6.5.9]
140833972: external alternative NAD(P)H-ubiquinone oxidoreductase B4, mitochondrial-like [K03885; EC 1.6.5.9]
140836629: LOW QUALITY PROTEIN: external alternative NAD(P)H-ubiquinone oxidoreductase B1, mitochondrial-like [K03885; EC 1.6.5.9]
140838592: external alternative NAD(P)H-ubiquinone oxidoreductase B1, mitochondrial-like isoform X1 [K03885; EC 1.6.5.9]
140840028: internal alternative NAD(P)H-ubiquinone oxidoreductase A1, mitochondrial-like [K03885; EC 1.6.5.9]
140816661: cytochrome b-c1 complex subunit Rieske-4, mitochondrial-like [K00411; EC 7.1.1.8]
140803468: cytochrome c1-2, heme protein, mitochondrial-like [K00413]
140806363: cytochrome c1-2, heme protein, mitochondrial-like isoform X1 [K00413]
140826800: cytochrome c1-2, heme protein, mitochondrial [K00413]
140813133: cytochrome b-c1 complex subunit 6-like [K00416]
140815030: cytochrome b-c1 complex subunit 6-like [K00416]
140823869: cytochrome b-c1 complex subunit 6-1, mitochondrial-like isoform X1 [K00416]
140840942: cytochrome b-c1 complex subunit 6-1, mitochondrial-like [K00416]
140825047: cytochrome b-c1 complex subunit 7-like [K00417]
140831984: cytochrome b-c1 complex subunit 7-like [K00417]
140834074: cytochrome b-c1 complex subunit 9 [K00419]
140842384: cytochrome b-c1 complex subunit 9-like [K00419]
140826687: protoheme IX farnesyltransferase, mitochondrial [K02257; EC 2.5.1.141]
140803465: putative cytochrome c oxidase subunit 5b-like [K02265]
140805295: cytochrome c oxidase subunit 5b-2, mitochondrial-like isoform X1 [K02265]
140805571: uncharacterized protein [K02265]
140820079: cytochrome c oxidase subunit 5b-1, mitochondrial-like [K02265]
140822965: cytochrome c oxidase subunit 5b-1, mitochondrial-like isoform X1 [K02265]
140806098: cytochrome c oxidase subunit 6a, mitochondrial [K02266]
140810125: cytochrome c oxidase subunit 6a, mitochondrial-like [K02266]
140825946: putative cytochrome c oxidase subunit 6b-like [K02267]
140826015: cytochrome c oxidase subunit 6b-2 [K02267]
140827618: uncharacterized protein [K02267]
140832767: uncharacterized protein [K02267]
140826350: cytochrome c oxidase assembly protein COX11, mitochondrial isoform X1 [K02258]
140823298: heme [K02259; EC 1.17.99.9]
140813007: cytochrome c oxidase copper chaperone 2-like [K02260]
140823900: cytochrome c isoform X1 [K08738]
140829928: cytochrome c-like [K08738]
140841997: cytochrome c-like [K08738]
140841998: cytochrome c-like [K08738]
atpA (34730888): (RefSeq) ATP synthase CF1 alpha subunit [K02111; EC 7.1.2.2, 7.2.2.1]
atpB (34730826): (RefSeq) ATP synthase CF1 beta subunit [K02112; EC 7.1.2.2, 7.2.2.1]
140814993: ATP synthase gamma chain, chloroplastic-like [K02115]
140829033: ATP synthase gamma chain, chloroplastic-like [K02115]
140834779: ATP synthase gamma chain, chloroplastic [K02115]
140827555: ATP synthase delta chain, chloroplastic-like [K02113]
140832825: ATP synthase delta chain, chloroplastic-like [K02113]
atpE (34730891): (RefSeq) ATP synthase CF1 epsilon subunit [K02114]
140820539: ATP synthase subunit a, chloroplastic [K02108]
atpI (34730841): (RefSeq) ATP synthase CF0 subunit IV [K02108]
140807634: ATP synthase subunit b', chloroplastic-like [K02109]
140817333: LOW QUALITY PROTEIN: ATP synthase subunit b', chloroplastic-like [K02109]
atpF (34730783): (RefSeq) ATP synthase CF0 subunit I [K02109]
atpH (34730792): (RefSeq) ATP synthase CF0 subunit III [K02110]
140810022: ATP synthase subunit beta, mitochondrial-like [K02133; EC 7.1.2.2]
140837235: ATP synthase subunit beta, mitochondrial [K02133; EC 7.1.2.2]
140819571: ATP synthase subunit gamma, mitochondrial [K02136]
140807194: ATP synthase subunit delta', mitochondrial-like [K02134]
140819581: ATP synthase subunit delta', mitochondrial-like [K02134]
140826664: ATP synthase subunit delta', mitochondrial-like [K02134]
140805154: ATP synthase subunit epsilon, mitochondrial-like [K02135]
140841218: ATP synthase subunit epsilon, mitochondrial [K02135]
140811645: ATP synthase subunit O, mitochondrial-like [K02137]
140814462: ATP synthase subunit O, mitochondrial-like [K02137]
140835092: ATP synthase subunit d, mitochondrial-like [K02138]
140839978: ATP synthase subunit d, mitochondrial-like [K02138]
140842414: ATP synthase subunit d, mitochondrial [K02138]
140818309: uncharacterized protein [K02140]
140818319: uncharacterized protein [K02140]
140822655: uncharacterized protein [K02140]
140825888: uncharacterized protein [K02140]
140833495: uncharacterized protein [K02140]
140839647: uncharacterized protein [K02140]
140808823: V-type proton ATPase catalytic subunit A-like [K02145; EC 7.1.2.2]
140829163: V-type proton ATPase catalytic subunit
140818276: V-type proton ATPase subunit B2 [K02147]
140823758: V-type proton ATPase subunit B2-like [K02147]
140827057: V-type proton ATPase subunit B2-like [K02147]
140841816: V-type proton ATPase subunit B2-like isoform X1 [K02147]
140829282: V-type proton ATPase subunit C-like [K02148]
140834997: V-type proton ATPase subunit C-like [K02148]
140818094: V-type proton ATPase subunit D-like [K02149]
140842695: V-type proton ATPase subunit D-like [K02149]
140810683: uncharacterized protein [K02150]
140831061: V-type proton ATPase subunit E [K02150]
140834087: V-type proton ATPase subunit E-like [K02150]
140841345: V-type proton ATPase subunit E-like [K02150]
140804048: V-type proton ATPase subunit F-like [K02151]
140840191: V-type proton ATPase subunit F-like [K02151]
140805164: V-type proton ATPase subunit G 1-like isoform X1 [K02152]
140819388: V-type proton ATPase subunit G-like [K02152]
140823395: V-type proton ATPase subunit G 1-like [K02152]
140805477: V-type proton ATPase subunit H-like [K02144]
140823189: V-type proton ATPase subunit H [K02144]
140817680: V-type proton ATPase subunit a3-like [K02154]
140827014: V-type proton ATPase subunit a3-like isoform X1 [K02154]
140839957: V-type proton ATPase subunit a1 [K02154]
140842439: V-type proton ATPase subunit a1-like isoform X1 [K02154]
140807617: V-type proton ATPase 16 kDa proteolipid subunit-like [K02155]
140823771: V-type proton ATPase 16 kDa proteolipid subunit [K02155]
140825753: V-type proton ATPase 16 kDa proteolipid subunit-like [K02155]
140832657: V-type proton ATPase 16 kDa proteolipid subunit [K02155]
140840750: V-type proton ATPase 16 kDa proteolipid subunit [K02155]
140841827: V-type proton ATPase 16 kDa proteolipid subunit [K02155]
140841842: V-type proton ATPase 16 kDa proteolipid subunit [K02155]
140805311: V-type proton ATPase subunit c''2 [K03661]
140819786: V-type proton ATPase subunit c''2-like [K03661]
140824115: V-type proton ATPase subunit c''2-like [K03661]
140823505: V-type proton ATPase subunit d2 [K02146]
140841520: V-type proton ATPase subunit d2-like [K02146]
140828935: V-type proton ATPase subunit e1-like [K02153]
140833557: V-type proton ATPase subunit e1 [K02153]
140802995: plasma membrane ATPase 4-like [K01535; EC 7.1.2.1]
140803251: plasma membrane ATPase 3-like [K01535; EC 7.1.2.1]
140815671: plasma membrane ATPase 4-like isoform X1 [K01535; EC 7.1.2.1]
140816167: ATPase 8, plasma membrane-type-like [K01535; EC 7.1.2.1]
140818425: ATPase 8, plasma membrane-type-like [K01535; EC 7.1.2.1]
140818441: plasma membrane ATPase 4-like isoform X1 [K01535; EC 7.1.2.1]
140820158: plasma membrane ATPase 3-like [K01535; EC 7.1.2.1]
140822089: plasma membrane ATPase 1-like [K01535; EC 7.1.2.1]
140822860: plasma membrane ATPase 3 isoform X1 [K01535; EC 7.1.2.1]
140825385: ATPase 8, plasma membrane-type [K01535; EC 7.1.2.1]
140825983: ATPase 8, plasma membrane-type-like [K01535; EC 7.1.2.1]
140826023: plasma membrane ATPase 4 isoform X1 [K01535; EC 7.1.2.1]
140826514: plasma membrane ATPase 1-like [K01535; EC 7.1.2.1]
140829170: ATPase 10, plasma membrane-type isoform X1 [K01535; EC 7.1.2.1]
140831108: plasma membrane ATPase 4-like isoform X1 [K01535; EC 7.1.2.1]
140834973: ATPase 9, plasma membrane-type-like [K01535; EC 7.1.2.1]
140803043: soluble inorganic pyrophosphatase 4-like isoform X1 [K01507; EC 3.6.1.1]
140805531: soluble inorganic pyrophosphatase 4 [K01507; EC 3.6.1.1]
140809806: soluble inorganic pyrophosphatase 6, chloroplastic-like [K01507; EC 3.6.1.1]
140817841: soluble inorganic pyrophosphatase 4-like isoform X1 [K01507; EC 3.6.1.1]
140825236: soluble inorganic pyrophosphatase PPA1 [K01507; EC 3.6.1.1]
140828975: soluble inorganic pyrophosphatase 6, chloroplastic-like [K01507; EC 3.6.1.1]
140832146: soluble inorganic pyrophosphatase PPA1-like [K01507; EC 3.6.1.1]

## Modules complete in this genome
NAD(P)H:quinone oxidoreductase, chloroplasts and cyanobacteria (M00145)
F-type ATPase, prokaryotes and chloroplasts (M00157)
